Triacylglycerol biosynthesis in Marinobacter algicola DG893

Class: Glycerolipid metabolism. Proteins placed by automatic annotation (unreviewed entries).

Member: diacylglycerol O-acyltransferase (EC 2.3.1.20). Genes: MDG893_04202 (A6EYM7), MDG893_04472 (A6EYT1), MDG893_03425 (A6EZ93), MDG893_13004 (A6F5L5)
  an acyl-CoA + a 1,2-diacyl-sn-glycerol = a triacyl-sn-glycerol + CoA [RHEA:10868]
